Organism: Durio zibethinus
Source: MapMan bin assignment (PLAZA 5.0)

Genes assigned to this bin (2):
- Duzib268G0835
- Duzib138G1147

MapMan bin: Coenzyme metabolism > coenzyme A biosynthesis > pantothenate biosynthesis > ketopantoate hydroxymethyltransferase
Identifier: 7.4.1.1
Parent bin: Coenzyme metabolism > coenzyme A biosynthesis > pantothenate biosynthesis
